A KEGG organism pathway
Organism: Xanthomonas arboricola (Prokaryotes > Bacteria > other Gammaproteobacteria > Xanthomonas)
Projected from a reference pathway through KEGG orthologs, so not all of it need apply to this organism.

## Reactions
- p-Tolualdehyde => Toluate. p-Tolualdehyde + NADP+ + H2O <=> Toluate + NADPH + H+ (R05289, EC 1.2.1.28). Catalysed by benzaldehyde dehydrogenase (NAD): XB05_18395.
- 2-Methylbenzaldehyde => o-Toluate. 2-Methylbenzaldehyde + NADP+ + H2O <=> o-Toluate + NADPH + H+ (R05663, EC 1.2.1.28). Catalysed by benzaldehyde dehydrogenase (NAD): XB05_18395.
- 3-Methylbenzaldehyde => m-Methylbenzoate. 3-Methylbenzaldehyde + NADP+ + H2O <=> m-Methylbenzoate + NADPH + H+ (R05664, EC 1.2.1.28). Catalysed by benzaldehyde dehydrogenase (NAD): XB05_18395.
- 2-Hydroxy-2,4-pentadienoate => 4-Hydroxy-2-oxopentanoate. 2-Hydroxy-2,4-pentadienoate + H2O <=> 4-Hydroxy-2-oxopentanoate (R02601, EC 4.2.1.80). Catalysed by 2-keto-4-pentenoate hydratase: XB05_17485.

Name of this pathway: Xylene degradation - Xanthomonas arboricola
KEGG pathway xar00622
Class: Metabolism > Xenobiotics biodegradation and metabolism
